# Starch and sucrose metabolism - Tistrella mobilis
KEGG pathway tmo00500
Organism: Tistrella mobilis (Prokaryotes > Bacteria > Alphaproteobacteria > Tistrella)
Genes are placed on KEGG's reference pathway by orthology. The organism may not use every step.
Class: Metabolism > Carbohydrate metabolism

[Trehalose biosynthesis, D-glucose-1P => trehalose (module M00565, partly present)]
1) D-Glucose 1-phosphate => ADP-glucose. Reaction R00948. No gene is listed for this step.
2) ADP-glucose => Amylose. Reaction R02421. No gene is listed for this step.
3) Amylose <=> Starch (R02110, EC 2.4.1.18). Catalysed by 1,4-alpha-glucan branching enzyme: TMO_a0213.
4) Starch => Maltodextrin. Starch + n H2O <=> (n+1) Maltodextrin (R11261, EC 3.2.1.68). Catalysed by isoamylase: glgX (TMO_a0212).
5) Maltodextrin <=> 1-alpha-D-[(1->4)-alpha-D-Glucosyl](n-1)-alpha-D-glucopyranoside (R01824, EC 5.4.99.15). Catalysed by (1->4)-alpha-D-glucan 1-alpha-D-glucosylmutase: treY (TMO_a0107).
6) 1-alpha-D-[(1->4)-alpha-D-Glucosyl](n-1)-alpha-D-glucopyranoside => alpha,alpha-Trehalose. Reaction R11256. No gene is listed for this step.

[Further reactions]
* D-Glucose 1-phosphate => UDP-glucose. UTP + D-Glucose 1-phosphate <=> Diphosphate + UDP-glucose (R00289, EC 2.7.7.9). Catalysed by UTP--glucose-1-phosphate uridylyltransferase: exoN (TMO_0577).
* Starch => D-Glucose 1-phosphate. Starch + Orthophosphate <=> Amylose + D-Glucose 1-phosphate (R02111, EC 2.4.1.1). Catalysed by 4-alpha-glucanotransferase: malQ (TMO_a0211).
* D-Glucose 1-phosphate => CDP-glucose. CTP + D-Glucose 1-phosphate <=> Diphosphate + CDP-glucose (R00956, EC 2.7.7.33). Catalysed by glucose-1-phosphate cytidylyltransferase: rfbF (TMO_0713).
* D-Glucose => D-Glucose 6-phosphate. ATP + D-Glucose <=> ADP + D-Glucose 6-phosphate (R00299, EC 2.7.1.2). Catalysed by glucokinase: glk (TMO_1348).
* D-Glucose 6-phosphate <=> D-Fructose 6-phosphate (R00771, EC 5.3.1.9). Catalysed by glucose-6-phosphate isomerase: TMO_2886.
* UDP-glucose + D-Glucose 6-phosphate => alpha,alpha'-Trehalose 6-phosphate. UDP-glucose + alpha-D-Glucose 6-phosphate <=> UDP + alpha,alpha'-Trehalose 6-phosphate (R02737, EC 2.4.1.15). Catalysed by trehalose 6-phosphate synthase: otsA (TMO_a0220).
* alpha,alpha'-Trehalose 6-phosphate => alpha,alpha-Trehalose. alpha,alpha'-Trehalose 6-phosphate + H2O <=> alpha,alpha-Trehalose + Orthophosphate (R02778, EC 3.1.3.12). Catalysed by trehalose 6-phosphate phosphatase: otsB (TMO_a0219).
* alpha-Maltose 1-phosphate => Amylose. alpha-Maltose 1-phosphate + Amylose(n) <=> Orthophosphate + Amylose(n+2) (R09994, EC 2.4.99.16). Catalysed by starch synthase (maltosyl-transferring): aam1 (TMO_a0215).
* Cellobiose => D-Glucose. Cellobiose + H2O <=> 2 D-Glucose (R00306, EC 3.2.1.21). Catalysed by beta-glucosidase: gluA (TMO_a0377).
* Cellodextrin => Cellobiose + D-Glucose. Cellodextrin + (n-2) H2O <=> (n-2) D-Glucose + Cellobiose (R02887, EC 3.2.1.21). Catalysed by beta-glucosidase: gluA.
* Starch <=> Dextrin + Maltose (R02112, EC 3.2.1.1). Catalysed by maltose alpha-D-glucosyltransferase / alpha-amylase: treS (TMO_a0214).
* Maltose => D-Glucose. Maltose + H2O <=> 2 D-Glucose (R00028, EC 3.2.1.20). Catalysed by alpha-glucosidase: aglA (TMO_c0636).
* Maltose <=> alpha,alpha-Trehalose (R01557, EC 5.4.99.16). Catalysed by maltose alpha-D-glucosyltransferase / alpha-amylase: treS.
* Maltose => D-Glucose + Amylose. Amylose + n D-Glucose <=> n Maltose (R05196, EC 2.4.1.25). Catalysed by 4-alpha-glucanotransferase: malQ.
* Maltodextrin => Maltose. Maltodextrin + H2O <=> Maltose (R11262, EC 3.2.1.1). Catalysed by maltose alpha-D-glucosyltransferase / alpha-amylase: treS.
* Sucrose => D-Glucose + D-Fructose. Sucrose + H2O <=> D-Fructose + D-Glucose (R00801, EC 3.2.1.20). Catalysed by alpha-glucosidase: aglA.
* D-Fructose => D-Fructose 6-phosphate. ATP + D-Fructose <=> ADP + D-Fructose 6-phosphate (R00760, EC 2.7.1.4). Catalysed by fructokinase: TMO_2561.
* UDP-glucose => Cellulose. UDP-glucose + Cellulose <=> UDP + Cellulose (R02889, EC 2.4.1.12). Catalysed by cellulose synthase (UDP-forming): bcsA (TMO_1084).
* beta-D-Glucoside => D-Glucose. beta-D-Glucoside + H2O <=> D-Glucose + ROH (R03527, EC 3.2.1.21). Catalysed by beta-glucosidase: gluA.
